Organism: Hydrocarboniclastica marina soil36-7, genome GCF_004851605.1 (Gammaproteobacteria); 7 of 9 orthologous groups of one pathway present.

- FolE, GTP cyclohydrolase I (COG0302; EC 3.5.4.16): soil367_RS01150 (WP_136546109.1, 188 aa)
- NIF3, GTP cyclohydrolase II (COG0327; EC 3.5.4.16): soil367_RS11690 (WP_136549267.1, 254 aa)
- FolB, Dihydroneopterin aldolase (COG1539; EC 4.1.2.25): soil367_RS02520 (WP_136546597.1, 124 aa)
- FolK, 7,8-dihydro-6-hydroxymethylpterin-pyrophosphokinase (COG0801; EC 2.7.6.3): soil367_RS02525 (WP_136546599.1, 166 aa), soil367_RS02545 (WP_136546606.1, 163 aa)
- FolP, Dihydropteroate synthase (COG0294; EC 2.5.1.15): soil367_RS16340 (WP_246065636.1, 275 aa)
- FolC, Folylpolyglutamate synthase/Dihydrofolate synthase (COG0285; EC 6.3.2.12;EC 6.3.2.17): soil367_RS09755 (WP_136548926.1, 420 aa)
- FolA, Dihydrofolate reductase (COG0262; EC 1.5.1.3): soil367_RS03985 (WP_136547114.1, 167 aa)
Not found in this genome: FolE2 (COG1469), PhoA (COG1785)

Pathway or system: Folate biosynthesis.
